Proteasomal Pup-dependent pathway in Micrococcus flavus

Class: Protein degradation. Proteins placed by automatic annotation (unreviewed entries).

Other members. Genes: pup (BJ976_001005, A0A4Y8X359), pafA (BJ976_001004, A0A7W7L2W3)
